L-leucine biosynthesis in Rhodococcus equi 103S

Class: Amino-acid biosynthesis. Proteins placed by automatic annotation (unreviewed entries).

Sub-pathway: L-leucine from 3-methyl-2-oxobutanoate
Step 1 of 4: 2-isopropylmalate synthase (EC 2.3.3.13). Genes: leuA (REQ_04300, A0A3S5Y207), leuA (REQ_41410, A0A3S5YCA3)
  3-methyl-2-oxobutanoate + acetyl-CoA + H2O = (2S)-2-isopropylmalate + CoA + H(+) [RHEA:21524]
Step 2 of 4: 3-isopropylmalate dehydratase (EC 4.2.1.33). Genes: leuD (REQ_31350, A0A3S5Y9C6), leuC (REQ_31360, A0A3S5Y9I0)
  (2R,3S)-3-isopropylmalate = (2S)-2-isopropylmalate [RHEA:32287]
Step 3 of 4: 3-isopropylmalate dehydrogenase (EC 1.1.1.85). Genes: leuB (REQ_31430, A0A3S5Y9C4)
  (2R,3S)-3-isopropylmalate + NAD(+) = 4-methyl-2-oxopentanoate + CO2 + NADH [RHEA:32271]
Step 4 of 4: branched-chain-amino-acid transaminase (EC 2.6.1.42). Genes: ilvE (REQ_28380, A0A3S5Y8F4)
  L-isoleucine + 2-oxoglutarate = (S)-3-methyl-2-oxopentanoate + L-glutamate [RHEA:24801]
  L-leucine + 2-oxoglutarate = 4-methyl-2-oxopentanoate + L-glutamate [RHEA:18321]
  L-valine + 2-oxoglutarate = 3-methyl-2-oxobutanoate + L-glutamate [RHEA:24813]
